Organism: Populus trichocarpa
Source: MapMan bin assignment (PLAZA 5.0)

Genes assigned to this bin (1):
- LOC7459227 (glutamine--fructose-6-phosphate aminotransferase [isomerizing] 1)

MapMan bin: Carbohydrate metabolism > nucleotide sugar biosynthesis > UDP-N-acetylglucosamine biosynthesis > de novo biosynthesis > glutamine:fructose-6-phosphate amidotransferase
Identifier: 3.13.9.1.1
Parent bin: Carbohydrate metabolism > nucleotide sugar biosynthesis > UDP-N-acetylglucosamine biosynthesis > de novo biosynthesis
